Betaine biosynthesis via choline pathway in Egretta garzetta

Class: Amine and polyamine biosynthesis. Proteins placed by automatic annotation (unreviewed entries).

Sub-pathway: betaine aldehyde from choline (cytochrome c reductase route)
Step 1 of 1: choline dehydrogenase (EC 1.1.99.1). Genes: Z169_04548 (A0A091J6T6)
  choline + A = betaine aldehyde + AH2 [RHEA:17433]
